Glycolysis in Achromobacter agilis

Class: Carbohydrate degradation. Proteins placed by automatic annotation (unreviewed entries).

Sub-pathway: D-glyceraldehyde 3-phosphate and glycerone phosphate from D-glucose
Step 2 of 4: glucose-6-phosphate isomerase (EC 5.3.1.9). Genes: pgi_1 (AGI3411_05233, A0A446CUX0), pgi_2 (AGI3411_05372, A0A446CVM6)
  alpha-D-glucose 6-phosphate = beta-D-fructose 6-phosphate [RHEA:11816]
Step 4 of 4: fructose-bisphosphate aldolase (EC 4.1.2.13). Genes: fda (AGI3411_04347, A0A446CPU5)
  beta-D-fructose 1,6-bisphosphate = D-glyceraldehyde 3-phosphate + dihydroxyacetone phosphate [RHEA:14729]

Sub-pathway: D-glyceraldehyde 3-phosphate from glycerone phosphate
Step 1 of 1: triose-phosphate isomerase (EC 5.3.1.1). Genes: tpiA (AGI3411_00826, A0A446C530)
  D-glyceraldehyde 3-phosphate = dihydroxyacetone phosphate [RHEA:18585]

Sub-pathway: pyruvate from D-glyceraldehyde 3-phosphate
Step 2 of 5: phosphoglycerate kinase (EC 2.7.2.3). Genes: pgk (AGI3411_04291, A0A446CPP8)
  (2R)-3-phosphoglycerate + ATP = (2R)-3-phospho-glyceroyl phosphate + ADP [RHEA:14801]
Step 3 of 5: phosphoglycerate mutase (2,3-diphosphoglycerate-dependent) (EC 5.4.2.11); phosphoglycerate mutase (2,3-diphosphoglycerate-independent) (EC 5.4.2.12). Genes: gpmA (AGI3411_00095, A0A446C222)
  (2R)-2-phosphoglycerate = (2R)-3-phosphoglycerate [RHEA:15901]
Step 4 of 5: phosphopyruvate hydratase (EC 4.2.1.11). Genes: eno (AGI3411_01149, A0A446C603)
  (2R)-2-phosphoglycerate = phosphoenolpyruvate + H2O [RHEA:10164]
Step 5 of 5: pyruvate kinase (EC 2.7.1.40). Genes: pykA_1 (AGI3411_01408, A0A446C8H0), pykA_2 (AGI3411_05393, A0A446CVW3)
  pyruvate + ATP = phosphoenolpyruvate + ADP + H(+) [RHEA:18157]
